A KEGG organism pathway
Organism: Nocardiopsis dassonvillei (Prokaryotes > Bacteria > Actinomycetota > Nocardiopsis)
Derived from the reference map by orthology, which does not show that the pathway is active here.

[Reactions]
* L-Tyrosine <=> 3-(4-Hydroxyphenyl)pyruvate. L-Tyrosine + 2-Oxoglutarate <=> 3-(4-Hydroxyphenyl)pyruvate + L-Glutamate (R00734, EC 2.6.1.1, 2.6.1.9). Catalysed by aspartate aminotransferase: Ndas_0583, Ndas_5107; histidinol-phosphate aminotransferase: Ndas_3191, Ndas_3433, Ndas_4642.
* Homogentisate => 4-Maleylacetoacetate. Homogentisate + Oxygen <=> 4-Maleylacetoacetate (R02519, EC 1.13.11.5). Catalysed by homogentisate 1,2-dioxygenase: Ndas_1868.
* 4-Fumarylacetoacetate => Acetoacetate + Fumarate. Acetoacetate + Fumarate <=> 4-Fumarylacetoacetate + H2O (R01364, EC 3.7.1.2). Catalysed by fumarylacetoacetase: Ndas_1870.
* Succinate semialdehyde => Succinate. Succinate semialdehyde + NAD+ + H2O <=> Succinate + NADH + H+ (R00713, EC 1.2.1.16). Catalysed by succinate-semialdehyde dehydrogenase / glutarate-semialdehyde dehydrogenase: Ndas_4757.
* Succinate semialdehyde => Succinate. Succinate semialdehyde + NADP+ + H2O <=> Succinate + NADPH + H+ (R00714, EC 1.2.1.16, 1.2.1.79). Catalysed by succinate-semialdehyde dehydrogenase / glutarate-semialdehyde dehydrogenase: Ndas_4757.
* 3,4-Dihydroxyphenylethyleneglycol <=> 3,4-Dihydroxymandelaldehyde. 3,4-Dihydroxyphenylethyleneglycol + NAD+ <=> 3,4-Dihydroxymandelaldehyde + NADH + H+ (R04880, EC 1.1.1.1). Catalysed by S-(hydroxymethyl)glutathione dehydrogenase / alcohol dehydrogenase: Ndas_2247; alcohol dehydrogenase, propanol-preferring: Ndas_1255.

Name of this pathway: Tyrosine metabolism - Nocardiopsis dassonvillei
KEGG pathway nda00350
Class: Metabolism > Amino acid metabolism
